biotin-carboxyl carrier protein assembly

Organism: Zostera marina
Source: ZmarinaCyc enzyme list, placed on PMN pathways by enzyme name (computationally predicted pathway/genome database)

Reaction steps:
1. a [biotin carboxyl-carrier protein]-L-lysine + biotin + ATP => diphosphate + AMP + a [biotin carboxyl-carrier protein]-N6-biotinyl-L-lysine + H+ (EC 6.3.4.15; BIOTINLIG-RXN)
   enzyme: biotin-[acetyl-CoA-carboxylase] ligase, encoded by Zosma01g00620
2. 2 [biotin carboxyl-carrier protein]-N6-biotinyl-L-lysine => a [biotin carboxyl-carrier-protein dimer]-N6-biotinyl-L-lysine (RXN-7101; spontaneous)
3. a [biotin carboxyl-carrier-protein dimer]-N6-biotinyl-L-lysine + hydrogen carbonate + ATP => phosphate + a [carboxyl-carrier protein dimer]-N6-carboxybiotinyl-L-lysine + ADP + H+ (EC 6.3.4.14; BIOTIN-CARBOXYL-RXN)
   enzyme: biotin carboxylase, encoded by Zosma01g29800, Zosma03g10140, Zosma03g10430, Zosma05g13350, Zosma02g09400, Zosma04g13590, Zosma04g14080, Zosma06g17520, Zosma04g22660, Zosma05g02520, Zosma07g03910, Zosma1040g00010, Zosma1040g00030
   follows step 4
4. acetyl-CoA + a [carboxyl-carrier protein dimer]-N6-carboxybiotinyl-L-lysine => malonyl-CoA + a [biotin carboxyl-carrier-protein dimer]-N6-biotinyl-L-lysine (EC 2.1.3.15; RXN0-5055)
   no enzyme is linked to this step in the database

Genes (14): Zosma01g00620, Zosma01g29800, Zosma03g10140, Zosma03g10430, Zosma05g13350, Zosma02g09400, Zosma04g13590, Zosma04g14080, Zosma06g17520, Zosma04g22660, Zosma05g02520, Zosma07g03910, Zosma1040g00010, Zosma1040g00030

Identifier: PWY0-1264
Synonyms: BCCP assembly; [biotin-carboxyl carrier protein]
Pathway class: Generation of Precursor Metabolites and Energy
Linked pathways: acetyl-CoA -> pyruvate decarboxylation to acetyl CoA; malonyl-CoA -> fatty acid biosynthesis initiation I
Evidence in the reference record: experimental

Summary (from the reference record of this pathway):
General Background Biotin-dependent carboxylases constitute a group of enzymes with many common features in structure and mechanism. These enzymes have been identified in prokaryotic and eukaryotic organisms. Some members of this family include acetyl-CoA carboxylase, propionyl-CoA carboxylase, pyruvate decarboxylase and the Propionibacterium freudenreichii transcarboxylase [PMID 8366018]. These enzymes are involved in various metabolic reactions such as lipogenesis, gluconeogenesis, and amino acid metabolism. Another group of bioin-dependent enzymes are the decarboxylases mediating sodium transport [PMID 2896195] (for an example, see biotin-dependent malonate decarboxylase from Malonomonas rubra). The different biotin-dependent enzymes have different architectures in different organisms. For example, eukaryotic acetyl-CoA carboxylases contain three functional modules in one large polypeptide (biotin carboxylase/biotin-carboxyl-carrier protein/carboxyltransferase), eukaryotic propionyl-CoA-carboxylases and bifunctional acetyl/propionyl-CoA carboxylases of Mycobacteria are composed of a coupled biotin carboxylase/biotin-carboxyl-carrier protein polypeptide and separate carboxyltransferase proteins, while all the subunits of Escherichia coli acetyl-CoA carboxylase exist as single proteins [PMID 8102604, 7909542, 8772169]. About This Pathway The enzyme acetyl-CoA carboxylase is one of the key enzymes in the biosynthesis of fatty acids (see superpathway of fatty acid biosynthesis initiation (E. coli)). The Escherichia coli K-12 enzyme complex is composed of two catalytic units and one carrier protein, encoded by four different genes. The catalytic units are biotin carboxylase (BC), a homodimer encoded by the accC gene, and acetyl-CoA carboxylase (ACCT), an α2β2 tetramer, encoded by the accA and accD genes. The carrier protein is the biotin carboxyl carrier protein (BCCP), a homodimer encoded by the accB gene. The BCCP monomer is biotinylated by the enzyme biotin-[acetyl-CoA-carboxylase] ligase. Following dimerization of the biotinylated monomers, biotin carboxylase (BC) catalyzes the addition of CO2 to the carrier protein dimer, forming a carboxylated-biotinylated [BCCP dimer] (carboxy-BCCP). a carboxylated-biotinylated [BCCP dimer] in turn is the substrate for ACCT, which transfers the carboxy group to acetyl-CoA, resulting in the formation of malonyl-CoA and the regeneration of biotin carboxyl carrier protein (dimer). Both biotinylation and carboxylation of the carrier protein require ATP, while the last step, transfer of the carboxy group to acetyl-CoA, does not [PMID 15749055]. The pathway has been summarized by the EC reaction 6.4.1.2, as follows: ATP + acetyl-CoA + hydrogencarbonate → malonyl-CoA + ADP + phosphate + H+
